One subsystem of AGORA2 Streptococcus thermophilus ND03, a genome-scale metabolic model of Streptococcus thermophilus ND03, version 2.01: 9 reactions and 11 genes.

1. L-alanine dehydrogenase, EC 1.4.1.1
   L-alanine + H2O + NAD+ => H+ + NADH + Ammonium + Pyruvate  (cytosol)
   Genes: 767463.3.590.peg or 767463.3.591.peg

2. Alanine Racemase, EC 5.1.1.1
   L-alanine <=> D-alanine  (cytosol)
   Genes: 767463.3.1757.peg

3. D-alanine--D-alanine ligase (EC 6.3.2.4)
   2 D-alanine + ATP => ADP + D-Alanyl-D-alanine + H+ + phosphate  (cytosol)

4. N-Acetyl-L-Aspartate Amidohydrolase, EC 3.5.1.15
   N-acetyl-L-aspartate(2-) + H2O => Acetate + L-aspartate  (cytosol)
   Genes: STND_RS07755

5. Argininosuccinate Synthase, EC 6.3.4.5
   L-aspartate + ATP + L-citrulline => AMP + N(omega)-(L-Arginino)succinate + H+ + Diphosphate  (cytosol)
   Genes: 767463.3.1848_23.peg

6. Argininosuccinate Lyase, EC 4.3.2.1
   N(omega)-(L-Arginino)succinate <=> L-arginine + Fumarate  (cytosol)
   Genes: 767463.3.1847_26.peg or 767463.3.48_25.peg

7. asparagine synthetase, EC 6.3.1.1
   L-aspartate + ATP + Ammonium => AMP + L-asparagine + H+ + Diphosphate  (cytosol)
   Genes: 767463.3.401.peg

8. L-Asparagine Amidohydrolase / Cyanoamino Acid Metabolism / Nitrogen Metabolism Ec:3.5.1.1 Ec:3.5.1.38
   L-asparagine + H2O => L-aspartate + Ammonium  (cytosol)
   Genes: 767463.3.1754_15.peg

9. Aspartate Transaminase, EC 2.6.1.1
   2-Oxoglutarate + L-aspartate <=> L-glutamate + Oxaloacetate  (cytosol)
   Genes: 767463.3.1512.peg or 767463.3.854.peg

Genes: 767463.3.590.peg, 767463.3.591.peg, 767463.3.1757.peg, 767463.3.1847_26.peg, 767463.3.48_25.peg, 767463.3.1848_23.peg, 767463.3.401.peg, 767463.3.1512.peg, 767463.3.854.peg, STND_RS07755, 767463.3.1754_15.peg

Subsystem: Alanine and aspartate metabolism